Organism: Monosiga brevicollis. Proteins placed by automatic annotation (unreviewed entries).

Sub-pathway: L-homoserine from L-aspartate
Step 1 of 3: aspartate kinase (EC 2.7.2.4). Genes: MONBRDRAFT_22547 (A9UQW7)
  L-aspartate + ATP = 4-phospho-L-aspartate + ADP [RHEA:23776]
Step 2 of 3: aspartate-semialdehyde dehydrogenase (EC 1.2.1.11). Genes: MONBRDRAFT_33451 (A9V5G9)
  L-aspartate 4-semialdehyde + phosphate + NADP(+) = 4-phospho-L-aspartate + NADPH + H(+) [RHEA:24284]
Step 3 of 3: homoserine dehydrogenase (EC 1.1.1.3). Genes: MONBRDRAFT_34304 (A9VAU2)
  L-homoserine + NADP(+) = L-aspartate 4-semialdehyde + NADPH + H(+) [RHEA:15761]

Sub-pathway: L-methionine from L-homocysteine (MetH route)
Step 1 of 1: methionine synthase (EC 2.1.1.13). Genes: MONBRDRAFT_37476 (A9V1Z5)
  (6S)-5-methyl-5,6,7,8-tetrahydrofolate + L-homocysteine = (6S)-5,6,7,8-tetrahydrofolate + L-methionine [RHEA:11172]

Pathway: L-methionine biosynthesis via de novo pathway (amino-acid biosynthesis) in Monosiga brevicollis.
